Bacterial cellulose biosynthesis in Teichococcus deserti

Class: Glycan metabolism. Proteins placed by automatic annotation (unreviewed entries).

Member: cellulose synthase (UDP-forming) (EC 2.4.1.12). Genes: BKE38_26395 (A0A1V2GX42)
  [(1->4)-beta-D-glucosyl](n) + UDP-alpha-D-glucose = [(1->4)-beta-D-glucosyl](n+1) + UDP + H(+) [RHEA:19929]
Other members. Genes: BKE38_29085 (A0A1V2GUT0)
